Lipopolysaccharide biosynthesis in Lysobacter soli

Class: Bacterial outer membrane biogenesis. Proteins placed by automatic annotation (unreviewed entries).

Member: 3-deoxy-8-phosphooctulonate synthase (EC 2.5.1.55). Genes: kdsA (DX912_02875, A0A3D8VK27)
  D-arabinose 5-phosphate + phosphoenolpyruvate + H2O = 3-deoxy-alpha-D-manno-2-octulosonate-8-phosphate + phosphate [RHEA:14053]
